L-cysteine biosynthesis in Plenodomus lingam JN3

Class: Amino-acid biosynthesis. Proteins placed by automatic annotation (unreviewed entries).

Sub-pathway: L-cysteine from L-homocysteine and L-serine
Step 1 of 2: cystathionine beta-synthase (EC 4.2.1.22). Genes: LEMA_P057990.1 (E4ZIA4)
  L-homocysteine + L-serine = L,L-cystathionine + H2O [RHEA:10112]
